# Cell cycle organisation > mitosis and meiosis > meiotic recombination > meiotic double strand break initiation > accessory protein (PRD1/MEI1)

Organism: Calamus simplicifolius
Source: MapMan bin assignment (PLAZA 5.0)

Genes assigned to this bin (1):
- CALSI_Maker00004523

Identifier: 13.3.5.2.2
Parent bin: Cell cycle organisation > mitosis and meiosis > meiotic recombination > meiotic double strand break initiation
